Organism: Cannabis sativa
Source: PlantRegMap (part 2 of 4)
Method: promoter scan with the factor's binding motif, no further support

Genes with the motif in their promoter, continued:
PK20691.1_9, PK06151.1_2, PK26296.1_2, PK17383.2_2, PK12725.1_2, PK27834.1_5, PK24604.1_2, PK08159.1, PK18257.1, PK20225.1_2, PK25540.3, PK28056.1, PK10837.1_2, PK10945.1_5, PK18018.2_7, PK04302.1_2, PK23049.1_2, PK10135.1, PK20695.1_2, PK01618.4, PK00338.1_3, PK09077.1, PK18781.1_2, PK09994.2, PK00877.2,
PK10489.3, PK08537.1, PK09740.1_4, PK05291.2, PK00181.1, PK02232.1, PK06386.1_3, PK02789.1_5, PK08202.1_6, PK16897.11_2, PK28729.1, PK20422.1, PK22180.1, PK27450.1_3, PK01094.1, PK02719.3_3, PK02092.3, PK10088.1_5, PK23520.1_2, PK06267.1, PK02365.1_2, PK00124.1, PK19706.1_2, PK25184.2, PK02677.2_42,
PK24492.2, PK00399.1, PK04004.1_3, PK13718.1_2, PK28591.1, PK28273.1_6, PK02987.4_107, PK03321.2, PK20684.1_2, PK08840.1, PK25228.1_2, PK09407.2_2, PK12912.10, PK28944.1_2, PK21056.1_4, PK07200.1, PK08190.1, PK15446.1_2, PK24637.1_5, PK29280.1, PK23266.1, PK17024.2, PK02242.1, PK27081.1_3, PK11158.6,
PK21437.1, PK21592.1, PK05211.1_2, PK16711.1_2, PK09423.1, PK21345.1_2, PK14013.2, PK29755.1, PK02379.1, PK11029.1, PK13331.2, PK01297.2_2, PK20903.1, PK08299.1_2, PK01203.1_6, PK18092.1, PK22938.1_2, PK11261.2_8, PK15978.3_4, PK08915.1, PK28248.1, PK00404.1_3, PK14663.1_4, PK24568.1_2, PK05294.2_3,
PK21980.1, PK15193.1_2, PK26969.1, PK00421.1, PK17437.1, PK02987.4_287, PK21420.1_2, PK10205.1_2, PK19145.2_23, PK03428.1_2, PK19569.1, PK25332.1_3, PK03523.1_2, PK09285.1, PK04039.1_4, PK03168.1_8, PK29688.1_2, PK10050.1_6, PK08852.1_3, PK29476.1, PK09401.1, PK24827.1_2, PK02466.1, PK08745.1_5, PK13805.1,
PK13064.3, PK17104.1_4, PK21219.1_13, PK14033.1_2, PK18050.1, PK09601.1, PK01341.2, PK18002.1, PK02822.1_2, PK03894.1_2, PK03168.1_3, PK25949.1, PK28696.1_2, PK15815.1, PK00579.1_3, PK18474.1, PK14286.1, PK06143.1_3, PK21365.1_9, PK12172.1_2, PK17955.1, PK01894.1_3, PK10477.1, PK11401.1, PK02463.1,
PK12958.2, PK17114.1_4, PK01796.2, PK28100.1_2, PK24962.1_2, PK04880.1, PK09214.1_2, PK05230.2, PK16973.1_4, PK09073.1_2, PK07575.1, PK01348.1, PK22632.2, PK07755.1, PK06987.1, PK01652.1_2, PK13548.3_3, PK22857.1, PK15118.1, PK18424.1_3, PK18923.1_4, PK07391.1_4, PK21434.1, PK02987.4_88, PK24838.1_3,
PK22334.2, PK01426.3, PK27158.1, PK06812.1_3, PK04507.1, PK09865.1_5, PK08360.4, PK28945.1_2, PK07184.1, PK06267.1_3, PK01495.1_2, PK00345.1, PK07398.1, PK02420.1, PK13971.1, PK11871.1, PK09444.1, PK25614.1_2, PK28628.1_3, PK10205.1, PK04748.2_2, PK03987.2, PK27236.1, PK09793.2_2, PK09887.1,
PK19496.1_3, PK04016.2_2, PK00214.1, PK13416.1, PK11610.1_3, PK13026.1, PK22929.1_2, PK25915.1, PK16390.1, PK06610.5, PK10024.1_5, PK05597.1_2, PK20494.1, PK17686.1, PK01738.2_4, PK02799.1_3, PK14077.1_3, PK21337.1_3, PK26358.1, PK12275.1_2, PK02202.4, PK07027.1, PK27621.1, PK00753.3_2, PK00864.3,
PK24389.1_3, PK27663.1_2, PK06410.1, PK08327.1, PK15962.1_2, PK10214.2_2, PK28660.1, PK10156.1, PK20504.2, PK17023.1, PK20449.1_3, PK04453.1_2, PK26911.1_2, PK23299.1_21, PK04316.2_2, PK29459.1_2, PK24638.1, PK18018.2_6, PK19599.1, PK25740.1_2, PK01993.1_5, PK28350.1_5, PK00734.1, PK17369.6_2, PK17744.1_2,
PK11274.1_3, PK02820.2, PK04523.2, PK14472.1, PK03101.1_2, PK07667.1, PK01970.1_11, PK23613.1, PK03107.6_2, PK20049.1, PK09467.2_2, PK01146.6, PK20621.1_3, PK01301.1, PK01463.1, PK21018.1_2, PK14290.1, PK11465.1, PK21685.1_2, PK17279.1, PK02719.3_2, PK03049.2_2, PK12683.1_5, PK01073.1, PK10076.1,
PK06703.1, PK01616.4, PK06563.1_2, PK07507.1_2, PK04865.1, PK24695.1_3, PK26238.1_2, PK01735.1, PK21810.1, PK19865.1_2, PK20683.1_6, PK27483.1, PK06693.1, PK19145.2_16, PK13800.1_2, PK26670.1_2, PK17044.1, PK25194.1_3, PK07513.1, PK23041.1_4, PK19618.1, PK11764.1_2, PK09491.1_2, PK00484.1, PK06554.1_2,
PK13282.1_4, PK08010.1, PK15310.1_3, PK10983.5_25, PK19164.1, PK27776.1_3, PK17077.3, PK10495.1_2, PK21602.1, PK29311.1_3, PK20574.2_5, PK25014.1_3, PK28729.1_2, PK13134.1, PK02194.3, PK01701.1, PK17812.1, PK06837.1, PK14271.1, PK01825.1, PK07643.1_2, PK23733.1, PK01270.1, PK02036.1, PK21436.1_4,
PK05505.2, PK13351.1_2, PK10439.1, PK01959.1_3, PK01912.1, PK12953.2, PK26233.1, PK14892.1_2, PK14436.5_2, PK26843.1, PK24979.2, PK09343.1_2, PK05482.2, PK17417.1_4, PK09491.1_3, PK22622.1_3, PK15351.2, PK28041.1_2, PK13827.1_4, PK02106.1_2, PK14092.2, PK00555.2_2, PK16832.1_3, PK02207.3, PK01904.1,
PK06990.1, PK21552.1, PK28697.1_2, PK15981.1_4, PK05969.1, PK22778.1, PK16457.1_9, PK10052.1, PK11732.1, PK25818.1, PK05545.2_3, PK14603.1, PK21636.1_4, PK26086.1, PK24633.1, PK23962.1_3, PK09318.2_2, PK05553.2, PK14240.1, PK00011.2_5, PK13257.2, PK17468.1, PK11698.2_2, PK20812.1_2, PK19251.1,
PK09540.2, PK01310.1, PK26083.1, PK02573.1, PK12707.3, PK24743.1_3, PK24840.1_4, PK20102.1, PK03534.1, PK04475.1_2, PK00261.9, PK17707.2_57, PK12041.1_2, PK12220.2_2, PK08326.1, PK13928.1, PK05106.1, PK26940.1, PK03105.1_3, PK26554.1_3, PK03943.1, PK03854.4, PK00232.2, PK24087.1, PK02677.10_13,
PK01873.1_2, PK25190.1, PK07906.1_2, PK01665.4, PK20401.2_2, PK10849.1_4, PK09540.1, PK19943.1, PK14549.1, PK28529.1, PK14373.1, PK25183.1, PK01025.1_3, PK11980.1_21, PK10573.1, PK10791.1_3, PK11251.2, PK09324.1_3, PK19382.2, PK21167.1, PK16312.1_2, PK27540.1, PK27252.1_2, PK20415.1_2, PK28517.1_2,
PK11815.1, PK09252.1, PK19041.1, PK02990.2, PK25585.1, PK12819.1_3, PK00735.2_5, PK01198.5, PK22502.1_2, PK16182.1_5, PK09806.1, PK18016.2, PK03911.1, PK28805.1_4, PK22671.1_2, PK08669.1_3, PK11981.1, PK22837.1, PK09326.3_2, PK26930.1, PK12305.1_3, PK00434.1_2, PK20959.1_2, PK15437.1, PK18738.1,
PK11066.6_2, PK06514.3_4, PK20835.1_2, PK09387.1, PK07522.2_2, PK19992.1, PK29696.1, PK01311.1_3, PK16844.1_2, PK18785.2_2, PK00143.1_5, PK03685.3, PK17369.1_65, PK22848.1_4, PK20068.1, PK18183.1, PK24572.1, PK20354.1_2, PK26119.1_4, PK19428.1_2, PK05901.1_3, PK21034.1, PK26406.1_2, PK28657.1_4, PK04320.1,
PK22252.1, PK19553.1_3, PK15687.1, PK04525.1, PK04875.1_4, PK23963.8, PK03433.2_3, PK18849.1, PK25121.1_3, PK18549.1_93, PK01501.1, PK28880.1, PK09452.1_2, PK11610.2_3, PK18102.1, PK19330.1, PK22841.1, PK21564.1, PK24197.1_3, PK05574.1, PK04453.1, PK21286.1, PK01885.1, PK16073.1_11, PK26049.1,
PK16713.1_2, PK14329.1_2, PK14663.1_3, PK00838.1, PK13346.1_4, PK07811.2, PK18860.2_7, PK10560.2_2, PK28221.1_2, PK00833.3, PK16065.1, PK15778.1_6, PK02667.2_2, PK00994.2_2, PK22616.1, PK02522.1_4, PK06239.1, PK18952.1, PK04554.1_2, PK13263.1_4, PK07981.1_4, PK11507.1, PK04265.1_2, PK11738.1, PK04450.1_3,
PK17458.1_3, PK23691.1, PK21965.1, PK03555.2, PK28880.1_3, PK05932.1, PK18420.1, PK28082.1, PK03107.3_4, PK09326.1_2, PK20636.1, PK08273.1, PK23064.1_3, PK15100.1, PK07803.1, PK20005.1_3, PK21729.1, PK02823.3, PK02367.3, PK29222.1_4, PK02383.2, PK10545.2, PK09756.1, PK07754.2, PK15874.1_5,
PK00876.3, PK22846.1, PK03078.1_2, PK14634.1_2, PK15351.1_2, PK15234.1_3, PK05520.1_2, PK20133.1_2, PK06648.1_3, PK23571.1_3, PK26800.1_2, PK27951.1, PK19954.1_2, PK18809.1, PK05013.2, PK02576.1_2, PK05655.1_2, PK04971.2, PK00422.1, PK02491.1, PK16375.1_2, PK00861.1_2, PK11973.1, PK13065.1, PK09585.1_8,
PK05512.1_3, PK07731.1_2, PK03141.3_3, PK05884.1, PK08723.2, PK07751.1_2, PK08572.1, PK10477.2, PK09066.1_3, PK22012.1, PK01031.2, PK23299.1_27, PK06691.2, PK22887.2_2, PK21072.1_2, PK15965.2, PK06734.1, PK23658.2_2, PK23360.1, PK27692.1, PK13147.1, PK09884.1, PK26519.1, PK29387.2, PK24188.1,
PK19553.1_6, PK13927.1, PK04518.2_2, PK25385.1, PK12264.1_4, PK28160.1, PK16250.3_11, PK13917.1, PK22203.1, PK13398.2_3, PK16712.1, PK22509.2, PK16005.1, PK12852.1_3, PK16787.1, PK29419.1_2, PK01558.1_2, PK27612.1_2, PK05230.1_4, PK18594.1, PK06970.1, PK14947.2_11, PK22697.2_2, PK00561.1_6, PK11446.1_5,
PK03487.2_2, PK08756.2_2, PK15179.1, PK03003.1, PK04738.1, PK17707.2_24, PK02487.1_4, PK21286.1_2, PK13231.1, PK24648.1_2, PK14297.2_2, PK01265.1_2, PK27513.1, PK20363.1_2, PK24768.1_5, PK22955.1, PK01866.1, PK10775.1_3, PK02123.1, PK07282.1_2, PK13035.1_2, PK28809.1_2, PK29525.1_2, PK10145.2, PK27073.1_2,
PK10654.1_2, PK17584.1, PK24856.1, PK01627.1_2, PK29066.1, PK10074.1, PK25806.1, PK04671.1, PK12053.1, PK07838.2_4, PK10200.1, PK28191.1_2, PK26376.1, PK13074.1, PK25634.1, PK09119.1, PK11691.1_3, PK12050.1_3, PK16635.1, PK04985.1_2, PK18411.1, PK20595.1, PK20612.1_3, PK17234.1, PK21565.1_2,
PK18696.1, PK10056.1, PK26222.1, PK20150.1, PK20833.1, PK17899.1_3, PK14745.2, PK00585.1_2, PK22316.1, PK17707.1_36, PK24124.1_2, PK29486.1_2, PK08562.1, PK05864.1, PK22582.1, PK18398.1_2, PK07967.1_2, PK06420.1_5, PK07814.1_4, PK03687.1_3, PK19571.1_2, PK11262.2, PK14502.1_5, PK18018.6, PK18013.1,
PK15746.1_2, PK09827.1_2, PK07498.1, PK00921.1_4, PK26741.1, PK02192.3, PK25414.1, PK03752.1, PK26535.1_3, PK14846.1_2, PK10899.1_3, PK19857.1_2, PK05985.1_3, PK11635.1, PK11860.1_3, PK15104.1_2, PK13321.1_4, PK19081.1_3, PK02667.2_3, PK12566.1, PK10330.1, PK18547.1_3, PK08855.3_2, PK05008.1, PK01025.1_2,
PK04189.1_2, PK19121.1, PK24042.2, PK00138.2_2, PK29695.1, PK26070.1_2, PK01979.1, PK04068.1_4, PK12595.1, PK13069.1_2, PK09754.1, PK26796.1_2, PK20737.1_3, PK22228.1, PK11018.1_56, PK01291.1, PK01491.4, PK04844.2, PK04982.1_5, PK21260.1_5, PK24854.1, PK17864.1, PK25525.1_2, PK18221.1, PK18698.1_2,
PK25841.1, PK22231.2, PK18653.1_2, PK18420.1_2, PK01830.1_3, PK12749.1_2, PK13405.1_2, PK27693.1, PK04721.1_2, PK19478.1_4, PK27256.1_2, PK14097.1, PK07648.1, PK00602.1, PK02222.1, PK11458.1, PK13537.1, PK00858.1, PK07825.1, PK23041.1_3, PK03096.1_5, PK13692.3_11, PK24861.1, PK08120.1_3, PK05871.1_7,
PK11305.1_2, PK01417.1_5, PK03763.1_2, PK01427.2_3, PK29662.1_2, PK02200.1, PK26155.1_4, PK07949.1_2, PK03112.1, PK17730.1, PK11001.1, PK19725.1_2, PK00530.1, PK21839.1_4, PK07078.1, PK20401.1_2, PK16333.1, PK26648.1, PK15033.1_3, PK16691.1, PK01480.1_4, PK22918.1, PK10746.5_2, PK19207.5, PK28594.1,
PK16402.1, PK06974.1_4, PK26583.1, PK05719.1, PK00406.1, PK13632.6_2, PK19306.1_3, PK18285.1_2, PK03965.1, PK17469.1, PK06269.3_2, PK10983.4_12, PK21996.1, PK14359.1, PK25379.1_2, PK10112.1, PK02042.1_3, PK10684.1, PK19078.1, PK15112.1_2, PK02667.1_2, PK19118.1, PK20455.1_2, PK29748.1, PK05466.2,
PK23409.1_3, PK20004.1, PK18796.1, PK20873.1, PK05755.1, PK12083.1_5, PK26458.1_4, PK20340.1_4, PK11132.1, PK17369.1_55, PK24936.1, PK07790.1, PK22236.1, PK26515.1, PK10120.1, PK09149.1, PK24088.1, PK21176.1_2, PK04429.1_2, PK13746.1_3, PK03166.1_4, PK02540.1_2, PK14514.3, PK11895.3, PK24794.1_6,
PK03154.1, PK19145.1_2, PK04478.2, PK17147.1, PK28350.1_3, PK23350.1, PK13429.1_2, PK16851.1, PK25648.1, PK01908.1_2, PK08741.2_2, PK26380.1_3, PK08794.1, PK21217.1_2, PK11045.1, PK11102.1, PK01023.3_5, PK07820.1, PK21290.1_2, PK25782.1, PK02822.3, PK25832.1, PK00201.1, PK01646.1, PK02787.2_3,
PK08492.1, PK07754.1_3, PK01032.1_2, PK03639.1_4, PK26380.1_2, PK02157.1_3, PK13459.1_7, PK11902.2_6, PK26473.1, PK28700.1_3, PK05118.1_2, PK05373.1_2, PK03330.1_2, PK19485.1, PK13350.1_10, PK10257.1, PK27070.1_563, PK27970.1_7, PK10094.1_2, PK28619.1_4, PK12005.1, PK21793.1, PK25429.1, PK00138.2, PK29682.1_2,
PK13068.2, PK14568.1_3, PK16445.1_2, PK04334.1, PK09537.2, PK24332.1_3, PK19472.1_3, PK14919.1, PK12841.1, PK08785.1_2, PK03558.1_2, PK12639.2_2, PK07505.2_2, PK17226.1, PK10821.1_3, PK19086.1, PK17707.2_16, PK28847.1, PK07450.1, PK03886.1, PK27187.1_4, PK25723.1_4, PK02534.1_4, PK16746.2, PK12772.1_2,
PK21087.1, PK03838.2, PK17905.1_2, PK07558.1_5, PK13974.1_2, PK22422.1, PK23418.1_4, PK21846.1_3, PK05588.1, PK02987.2_221, PK16778.2_2, PK27033.2, PK19470.1, PK10216.1, PK05075.1_3, PK29800.1, PK00486.1, PK12930.1_2, PK03978.1_7, PK14905.2, PK21290.1, PK05076.2, PK09655.1_3, PK17730.1_2, PK10836.1_7,
PK18978.1_2, PK11581.1, PK13728.1_3, PK01203.1_3, PK19026.2, PK13573.4_3, PK24351.1_4, PK28657.1_2, PK16717.1, PK00711.4_2, PK07467.1, PK07341.1_2, PK11784.1, PK01023.1, PK24034.1_3, PK11800.1, PK14454.1_2, PK02171.1, PK12885.1, PK01208.4_3, PK10288.1, PK21971.1, PK07217.1, PK02534.1_2, PK15386.1_8,
PK21045.1, PK20801.1, PK14947.2_3, PK12950.1, PK19669.1, PK10365.1_2, PK13527.1_2, PK14131.1, PK12144.1_3, PK14809.1, PK23412.1, PK09001.2_2, PK28545.1, PK04575.1_3, PK02039.4, PK03517.1_3, PK14112.1, PK14182.1_2, PK06406.1, PK06549.1, PK16360.2_3, PK25952.1, PK23571.1_4, PK09040.4, PK20295.1_3,
PK24700.1, PK06102.1_2, PK15774.1, PK04595.1_3, PK09494.1, PK00735.4, PK20750.1, PK00244.1_9, PK13201.1, PK03543.2, PK03487.2, PK21061.1_2, PK16299.1_343, PK01756.1_4, PK00244.2_3, PK10384.1, PK26756.1_2, PK03168.1_6, PK04308.1, PK04857.1, PK28630.1, PK11955.1, PK29208.1, PK12724.1, PK08187.1,
PK29442.1_5, PK19706.1, PK11279.1_3, PK20974.1, PK02633.1_3, PK26858.1, PK23633.1_2, PK29377.1_2, PK02630.3, PK00260.1_187, PK19164.2, PK04617.1_4, PK20144.1, PK19205.1, PK07531.1_2, PK23523.2, PK18198.2_2, PK21780.1, PK22784.1, PK03854.6, PK02110.2, PK17282.4, PK22185.2, PK09362.2, PK01451.2,
PK08014.1, PK10901.1_6, PK15535.1_2, PK20078.1_7, PK18457.2, PK09255.1_2, PK08885.1_3, PK24588.2, PK23370.1, PK02284.2, PK24735.1_3, PK09158.1_2, PK14062.1_3, PK07537.1, PK28418.1_7, PK24186.1_3, PK29518.3_2, PK00151.1, PK12823.1, PK23089.1_2, PK14278.1_3, PK27516.1, PK19145.2_18, PK06779.3, PK12606.2_2,
PK27591.1, PK09793.1_2, PK07450.3, PK13550.1_3, PK24318.1, PK11407.1, PK14548.1_12, PK26303.1, PK02365.1_3, PK06762.1_3, PK09431.1, PK09664.1_4, PK09455.2, PK24591.1_6, PK24944.1, PK24157.1_2, PK12657.2_4, PK00547.1, PK17869.1_3, PK04089.1, PK17895.1, PK13161.1, PK03246.3, PK01972.8, PK02488.1_2,
PK01026.2, PK10925.1_3, PK23481.1_2, PK06242.1, PK13514.1, PK10103.1, PK11993.1, PK20915.1, PK22509.1, PK21763.1_2, PK17275.1_2, PK03179.1_2, PK08066.1_3, PK06261.1_2, PK19221.1, PK02168.2_2, PK13846.1_2, PK28719.1_2, PK06148.1, PK26009.1_2, PK15495.2_5, PK11739.1, PK22899.1, PK04016.3_2, PK18229.1_3,
PK05134.1, PK00424.1_2, PK10258.1, PK28142.1_3, PK12893.1, PK23473.1_2, PK13477.1, PK18685.2, PK10791.2, PK13584.1_2, PK02823.1, PK21864.7, PK28647.1_2, PK24196.1, PK16994.1, PK13608.1_2, PK21004.1_2, PK27108.1_5, PK16250.2_32, PK00297.1, PK25834.1_84, PK17134.1_3, PK09240.1_4, PK00416.1_2, PK00437.1,
PK00575.2, PK12361.1, PK19197.1, PK03200.2, PK00244.2, PK26812.1_2, PK22315.3, PK07451.1_3, PK12850.1_2, PK17984.1, PK21905.1_3, PK06478.1_2, PK29442.1_8, PK11992.2_2, PK26713.1, PK01544.1_3, PK11442.1, PK12053.1_2, PK13941.1, PK06306.1, PK01549.1_2, PK10855.1_5, PK05083.1_2, PK11037.1, PK10192.3,
PK03959.1_2, PK01652.1, PK15604.1, PK17276.1_2, PK07393.2_2, PK07993.2_5, PK23813.1, PK13689.1_4, PK23138.1, PK03876.1_2, PK06841.1, PK12923.1, PK17185.4, PK00989.1_2, PK15101.1, PK11039.1_3, PK25592.1, PK27727.1, PK05098.1_2, PK15744.1_5, PK27582.1, PK18249.4, PK20063.2, PK04646.1_2, PK03479.3,
PK13447.2_2, PK17707.2_25, PK18699.1, PK19145.2_8, PK20695.1, PK20738.1, PK10770.1, PK18970.1, PK01781.2, PK17920.1, PK21864.5, PK16677.1, PK07091.1, PK21963.1, PK18860.2_2, PK06536.1_4, PK07214.1, PK09309.1_4, PK21006.1_2, PK28588.1, PK09098.1_2, PK25133.1, PK12359.1_2, PK28712.1, PK23169.1_3,
PK14506.1_3, PK10682.2_6, PK16571.1_3, PK22138.1, PK15886.3, PK18564.1, PK23258.1_5, PK24239.1_3, PK27797.1, PK02067.1_2, PK18631.1, PK21219.1_15, PK26462.1, PK07040.1_11, PK14792.1, PK24435.1_2, PK21355.1, PK15355.1, PK27985.1, PK25724.1_2, PK10390.1, PK21217.1_3, PK04474.3, PK18684.1_3, PK17369.9_2,
PK20927.1_4, PK17707.1_13, PK03793.1, PK06503.1_3, PK15735.1_3, PK24453.1, PK04829.1, PK28287.1, PK12746.1, PK23734.1, PK28989.1, PK13906.1, PK02148.1_2, PK21913.1, PK01868.1, PK24560.1, PK02084.2, PK03205.1, PK10004.1_2, PK07287.1, PK14053.1, PK18721.1_18, PK27096.1_2, PK07531.3_2, PK06060.1,
PK05383.1_2, PK19364.1_3, PK10038.2, PK07025.2_4, PK10319.1_2, PK21864.2, PK06731.2, PK21784.1_3, PK02262.1_3, PK05794.1_2, PK26203.1, PK04414.1, PK13167.2, PK07277.2, PK04564.2, PK22345.2_2, PK10494.1, PK10412.1, PK16421.12_5, PK20312.1, PK03854.2, PK16852.1_4, PK07706.3_3, PK23061.1, PK14753.1,
PK10925.1_4, PK10069.1, PK23975.1, PK02799.1_2, PK25481.1_2, PK14548.1_44, PK15561.1_3, PK18860.2_5, PK05974.1_4, PK04004.1_5, PK01243.1_2, PK14436.1_3, PK24768.1_3, PK07239.1, PK23073.1, PK07936.1_3, PK08856.3, PK06677.1_2, PK24754.1, PK04256.4, PK22214.1, PK22032.1, PK01126.1, PK01524.1, PK03329.1,
PK22913.3, PK19508.1, PK01779.1_2, PK25809.1_2, PK15086.1_2, PK21138.1, PK19630.1_2, PK28796.1_3, PK22588.1, PK18227.1, PK28117.1_3, PK12818.1_8, PK10483.1, PK22250.1, PK02215.1, PK11849.1, PK07993.2_4, PK22264.1_2, PK27972.1_2, PK00094.1_3, PK13459.1, PK28719.1, PK04266.1_2, PK06970.2, PK09860.1_2,
PK24735.1, PK17338.1, PK12622.1, PK26996.1, PK04004.1_4, PK04631.1, PK03957.2, PK02372.1_2, PK18785.1_5, PK16713.1_4, PK23908.2, PK01100.5_3, PK25293.1_89, PK25491.1_6, PK01155.1, PK25214.1, PK03701.1, PK08508.2, PK25798.1, PK25387.1_2, PK20325.1, PK24423.1, PK09101.1, PK17260.3, PK06284.1_4,
PK07331.1, PK14745.3, PK29868.1, PK22818.1_2, PK03654.1_2, PK23300.1_4, PK02406.1, PK03330.2, PK01382.1_3, PK10265.1_3, PK06248.1_5, PK20340.2_2, PK23193.1, PK09997.1_2, PK14400.1, PK16943.1, PK19638.1_2, PK24923.1_2, PK03711.1, PK11066.3, PK01524.4, PK23382.1, PK15978.1_9, PK25144.1_2, PK16238.1_2,
PK01666.1_3, PK24964.1, PK11803.1, PK11951.2, PK02368.1_3, PK01525.1_2, PK02348.1, PK11254.1, PK24928.1_2, PK00091.2_2, PK13473.1_4, PK14384.1_7, PK24313.1, PK25905.1, PK04876.2_2, PK04043.5, PK19354.1, PK09969.1_3, PK02375.2, PK02987.2_166, PK14487.1, PK13006.1, PK24790.1, PK24338.1_2, PK17967.1_2,
PK10265.1_2, PK22403.1_2, PK16231.1_4, PK17518.1_13, PK02243.1, PK24750.1_4, PK24650.1_4, PK09098.1, PK21493.1, PK20618.1, PK01487.1_626, PK26994.1_2, PK24950.1, PK06962.1_2, PK12740.1_2, PK22100.1_3, PK15735.1_4, PK12263.2, PK10307.1, PK04431.1_2, PK12912.7, PK05894.1_2, PK24236.1, PK07918.1_3, PK19145.2_5,
PK27192.1, PK02677.1_157, PK09178.2, PK18301.1, PK28557.1_3, PK00244.1_3, PK10052.2_2, PK05148.1, PK00113.1, PK09526.1, PK21846.1, PK11216.1_3, PK00189.1_3, PK04844.3, PK17582.1_4, PK11238.1_2, PK07216.2, PK19634.1, PK17296.1, PK19868.1, PK12361.1_3, PK24263.1_3, PK05094.3_5, PK05202.4, PK18768.1,
PK22634.1_2, PK05422.1_2, PK02030.1_2, PK17853.2, PK17853.1, PK01509.1, PK22822.1, PK21338.1, PK15169.1, PK25200.1_4, PK06643.1_2, PK00702.5, PK20913.1, PK18226.1_2, PK17831.1, PK09076.1, PK13818.2, PK18111.1, PK15578.1, PK14233.1, PK19704.1_3, PK04314.1_4, PK13280.5_2, PK01896.1, PK13637.1,
PK02224.1_4, PK01406.1, PK00382.1, PK09585.1_5, PK18797.2_4, PK14556.1_3, PK00525.2, PK23954.1, PK29758.1, PK12340.1_3, PK20597.1, PK20494.1_2, PK02774.1_4, PK25022.1_2, PK13827.1_3, PK22985.1, PK29725.1, PK05636.1, PK07522.2, PK09880.1_2, PK02848.2, PK22791.1_2, PK06680.1, PK23897.1, PK04591.1,
PK23965.1, PK00158.4, PK16803.1, PK26111.1_2, PK16522.1_2, PK25170.1_2, PK15849.2, PK14424.1, PK01208.1_3, PK19852.1_3, PK11995.2, PK13209.1_2, PK11472.2_2, PK20483.1_2, PK07449.1_3, PK24608.2_3, PK10688.1_2, PK01023.4_7, PK28142.1_2, PK03232.2_2, PK09334.2, PK28427.1_2, PK25147.1_2, PK17557.1, PK11285.1_5,
PK17814.1_2, PK21972.1, PK08425.1, PK04381.2, PK12327.2, PK06077.1_2, PK26334.1_2, PK15210.1_2, PK08680.1, PK28216.1, PK18444.2, PK13877.1, PK26214.1_2, PK02677.2_126, PK21351.2, PK04404.1, PK05241.1_2, PK12852.1_2, PK03469.2_3, PK01524.4_2, PK29158.1_4, PK11664.1_3, PK02080.1, PK23409.1, PK27788.1_2,
PK07814.1_2, PK24676.1, PK23924.1_3, PK20249.1_3, PK10983.5_24, PK15981.1_3, PK12772.2, PK24401.1_2, PK19145.2_22, PK02598.1_2, PK14847.1, PK07000.1, PK01397.1_2, PK11487.1_3, PK01825.2, PK15904.1, PK23168.1_2, PK13439.1, PK26590.1, PK02987.4_233, PK05373.1, PK26812.1, PK17428.1_18, PK10896.1_2, PK24018.1_2,
PK04084.1_2, PK00768.1, PK04380.1_3, PK20447.1, PK16141.3_2, PK13800.1, PK22038.1, PK01281.2_2, PK18098.1, PK11581.1_2, PK16151.1_2, PK11701.1, PK02664.2_3, PK10901.1_5, PK09248.1_4, PK02955.2, PK01927.2_4, PK20715.1, PK20887.1_2, PK07216.1_3, PK09887.1_2, PK11801.2_2, PK16299.1_26, PK16611.1, PK28962.1,
PK14266.1, PK13214.1_4, PK26569.1_2, PK22592.1, PK14363.4, PK02868.1_2, PK11389.1, PK25704.1, PK28061.1, PK20105.1, PK22964.1, PK02139.1, PK04825.1, PK29685.1_2, PK13831.1_2, PK07814.4, PK24069.1, PK27525.1, PK06731.1, PK22650.1_2, PK12197.3, PK26777.1_5, PK04118.1, PK05502.1, PK00344.1_2,
PK27139.1_7, PK00006.1_2, PK16669.1_2, PK02796.1_2, PK16301.1, PK24001.1_2, PK02169.3, PK24239.1_2, PK26102.1, PK13442.1_2, PK02038.1, PK20949.3_2, PK17976.1, PK03957.1_3, PK13611.1_4, PK04748.1_3, PK09537.1, PK19565.1_2, PK12048.2_5, PK09014.1, PK05754.1, PK22072.2_2, PK01397.1, PK19900.1_3, PK06320.1_3,
PK12314.1_2, PK16897.3_3, PK04431.1, PK11843.6_2, PK05238.1_2, PK01382.1_2, PK00206.1_2, PK10631.1_3, PK11335.1_4, PK06345.1, PK02677.2_64, PK00260.1_62, PK27033.2_2, PK23656.1, PK06943.4, PK14251.1, PK14835.1, PK06011.4, PK17624.1, PK19301.1, PK24501.1, PK03136.2, PK24214.1_2, PK18401.2, PK15518.1,
PK07681.1_2, PK13157.1, PK16457.2_9, PK04941.1_4, PK06287.1, PK09545.2, PK10103.4_2, PK16877.1, PK07040.2_6, PK23717.1, PK00322.1, PK26702.1_2, PK16387.1_2, PK20813.1_2, PK10849.2_2, PK08744.1_2, PK21599.1_2, PK14702.1, PK06890.1_2, PK17707.2_48, PK11631.2, PK00861.1, PK29487.1_4, PK07985.1, PK02517.1,
PK16299.1_176, PK26189.1, PK10261.1, PK18734.1_2, PK07110.1, PK06612.3_2, PK22945.1, PK21625.1, PK10708.1, PK21175.1_2, PK09375.1_2, PK29858.1, PK03943.2, PK17707.2_47, PK05146.1, PK00260.1_61, PK26965.1, PK06153.1_4, PK12174.1, PK07874.1, PK14901.1, PK10916.1, PK10410.1_3, PK06681.3, PK11767.1_2,
PK07993.1_2, PK04256.2_2, PK03991.1_4, PK03883.1, PK25548.1, PK01416.2, PK25130.1, PK03550.1_2, PK19855.1, PK13097.1, PK03781.1, PK11981.1_2, PK16175.1_3, PK13035.3_2, PK10293.1, PK04795.1, PK04694.1_4, PK14488.1, PK25350.1_2, PK14566.2_2, PK27849.1_2, PK04610.2_2, PK02288.1, PK21971.1_3, PK16675.1,
PK21775.1, PK22960.1_12, PK26632.1, PK11760.1, PK00256.5_2, PK09747.1, PK02908.2, PK03168.2_6, PK27388.1, PK26950.1_2, PK24454.1, PK05595.1, PK04086.2, PK27492.2, PK16816.1_2, PK21657.3_2, PK02376.1_2, PK14283.1_4, PK12500.1_2, PK03058.1_10, PK09058.1, PK00484.2, PK11867.2, PK11437.2, PK05830.1,
PK16214.1, PK06682.1_3, PK25762.1, PK14273.1, PK29032.1_3, PK08837.1, PK01023.20, PK02369.1_4, PK00056.1_5, PK02973.1, PK08341.1, PK05056.1, PK24743.1, PK14569.1, PK12314.1, PK25167.1_2, PK11745.1_6, PK03246.1_3, PK18367.1, PK13761.1_2, PK24979.1_2, PK18612.1_3, PK03827.1_3, PK20308.2, PK17727.1_2,
PK14316.1_2, PK19077.2_2, PK28219.1_2, PK18545.1, PK10155.1, PK11261.3_3, PK21518.1_4, PK06317.1_2, PK16299.1_140, PK16225.1_3, PK27630.1, PK08079.1_3, PK09422.1, PK01970.3_4, PK29695.1_2, PK18570.1, PK00260.1_128, PK00833.1_3, PK16790.1, PK28598.1_2, PK04317.1, PK07507.1, PK21122.1, PK21815.1_3, PK13493.1,
PK01734.2_2, PK06802.1, PK05949.1_6, PK11463.1_2, PK17282.3, PK02791.1, PK09997.1_3, PK19723.1, PK04140.1, PK04982.3_2, PK17535.1, PK14985.1, PK06432.1_2, PK19057.1_3, PK25376.1_2, PK28117.1_6, PK20792.1, PK11610.2_2, PK01738.2_2, PK07722.1_2, PK13989.1_6, PK16870.1, PK09917.1, PK14622.1, PK03905.1_12,
PK17130.1, PK13645.1, PK29408.1, PK02902.4, PK10743.2, PK21449.3_3, PK17000.1, PK04590.1, PK15604.1_2, PK06138.1, PK20617.1, PK03328.2, PK23362.1_4, PK04759.3_3, PK05096.1_2, PK00097.1_2, PK18839.1, PK24547.1_3, PK24613.1, PK01038.5_6, PK15541.1, PK18514.1, PK01842.1_2, PK11032.1, PK27057.1,
PK15728.1, PK14438.1_2, PK19145.2_12, PK20754.1, PK21975.1, PK15260.1, PK26135.1, PK11240.3, PK18406.2_2, PK02522.1_2, PK27810.1, PK23903.1, PK00548.2, PK18166.1, PK13739.1, PK17707.1_56, PK12298.1, PK25145.1, PK16126.2_2, PK12663.1, PK10589.1, PK13954.1_2, PK09733.1_3, PK19145.2_25, PK04481.1_7,
PK00772.1, PK22938.1, PK05728.1_2, PK09529.1_3, PK08789.1_2, PK10653.1, PK05883.1, PK22195.1_4, PK01295.1, PK02140.1_3, PK21505.1, PK08521.1, PK10769.1_2, PK16136.1, PK10029.1_3, PK25909.1, PK19586.2_2, PK08078.1_2, PK02376.1, PK24621.1, PK03978.1_5, PK17202.1, PK25106.1, PK10103.4_3, PK02987.4_262,
PK19260.1, PK20998.1, PK12655.1, PK00601.1_2, PK14354.1, PK20070.1, PK01616.2_2, PK09434.1_3, PK06396.2, PK02372.2_2, PK20459.1, PK12378.1_2, PK26937.1_3, PK10410.1_4, PK14795.2, PK17707.2_15, PK13717.1, PK25168.1_3, PK09408.4_6, PK29081.1_2, PK06312.1, PK04445.2, PK13860.1_2, PK13902.5_3, PK04285.1_4,
PK23049.1, PK01738.1_3, PK02987.4_201, PK02477.1_4, PK13459.1_3, PK22680.1_2, PK20390.1, PK13897.1_2, PK08731.1, PK19981.1_2, PK04372.1_2, PK03137.1_2, PK06542.1, PK05476.2_3, PK04578.2_2, PK09194.1_2, PK09372.1, PK19173.3_61, PK01264.1, PK19698.1_4, PK04429.1, PK17561.1_2, PK06216.1_3, PK15766.1_2, PK14283.2_3,
PK27479.1_2, PK11501.1, PK16745.1, PK14850.1, PK06695.1, PK19722.1, PK09158.1, PK15114.3, PK11555.1, PK15629.1_2, PK14548.1_13, PK08257.1_2, PK25769.1, PK28418.1_63, PK20542.1, PK06970.1_2, PK11421.1_2, PK26014.1_2, PK26971.1, PK01647.2, PK01764.1, PK12082.1, PK28850.1, PK11339.1, PK27600.1,
PK09738.1, PK15736.1_2, PK10405.1, PK08168.2_7, PK03586.2, PK03791.1, PK09326.2_2, PK23565.2, PK15552.1, PK06273.1, PK28418.1_2, PK17302.1, PK17445.1_3, PK29535.1, PK25360.2, PK20442.1, PK02821.1, PK28254.1, PK18285.1_3, PK11086.1_2, PK15716.1, PK22345.1_4, PK02113.1_2, PK24757.1_2, PK05246.2,
PK06125.2_2, PK02945.1, PK10158.3, PK08202.1_5, PK03200.2_4, PK13497.1_4, PK15492.2, PK00017.1_2, PK22039.1_2, PK26581.1_2, PK02677.2_55, PK22325.1_2, PK20902.2_2, PK15628.2, PK27033.1_2, PK05142.1, PK14661.1_2, PK13767.1, PK21164.1_2, PK05582.1_3, PK03639.1_5, PK11335.2_2, PK23346.1_2, PK11409.1, PK16421.8_2,
PK00354.1_3, PK03887.1, PK00029.1, PK21943.1, PK12230.1, PK18897.2_2, PK19722.2, PK28758.1, PK26781.1_2, PK07344.1_2, PK14583.1_3, PK03657.1_5, PK21253.1, PK11018.1_51, PK06064.1, PK11421.1, PK06999.1_2, PK05410.1, PK28742.1, PK05947.1_2, PK18471.1, PK01616.2_4, PK25979.1, PK15213.1_3, PK26171.2_2,
PK15416.2, PK00016.1, PK03230.1_3, PK16343.1, PK11938.1, PK10739.1_2, PK12600.1, PK27327.1_2, PK03774.1, PK06055.2, PK04754.1_2, PK07243.1, PK14331.2, PK22063.1_2, PK02503.1, PK19125.1_3, PK16713.3, PK21144.2, PK23549.1, PK03027.1, PK19941.1, PK07225.1_2, PK07422.1_3, PK01839.1_4, PK26979.1,
PK25893.1, PK28047.1, PK16399.1, PK07688.2_3, PK22347.1_2, PK02335.1, PK29574.1, PK15138.1_2, PK03469.1_2, PK28985.1, PK16897.3_2, PK18724.1_3, PK03433.2_4, PK20903.2_2, PK07375.1_4, PK07223.1_2, PK10167.1_4, PK25638.1_2, PK13429.1, PK27237.1_2, PK27490.1_2, PK12327.1_2, PK11742.1, PK25667.1_2, PK03978.1_4,
PK19418.1_3, PK07016.1, PK27839.1, PK21530.1_2, PK24944.2, PK28570.1, PK03645.2_3, PK26646.2, PK05195.1, PK11149.2_2, PK27204.1, PK16693.1, PK22389.1_2, PK16895.1_2, PK06750.1_5, PK12621.1_4, PK16343.1_2, PK10928.1_2, PK16380.1_3, PK28528.1_4, PK13367.1_2, PK05003.3_2, PK03429.1_4, PK11133.1, PK06691.1,
PK29076.1, PK11222.1, PK23524.2, PK02677.2_49, PK28107.1, PK02428.1_4, PK01535.1_5, PK28091.1, PK08252.1_5, PK21361.1_2, PK17042.1_4, PK11612.3, PK23510.1_4, PK02092.3_2, PK22884.1_5, PK27317.1, PK02473.2, PK07381.2, PK27414.1, PK16035.2, PK06040.1_2, PK13899.2, PK17598.1_2, PK13773.3, PK21271.1_3

Regulon: PK20317.1 targets
